L-alanine biosynthesis III

Organism: Phyllostachys edulis
Source: MosobambooCyc enzyme list, placed on PMN pathways by enzyme name (computationally predicted pathway/genome database)

Identifier: PWY0-1021
Pathway class: L-alanine Biosynthesis
Evidence in the reference record: experimental

Summary (from the reference record of this pathway):
General background: The formation of alanine, one of the most abundant amino acids in plants can be synthesized in plants via two pathways; the formation of alanine from pyruvate (see L-alanine biosynthesis II) and the usage of L-cysteine as a substrate to produce L-alanine and elemental sulfur (this pathway). The enzyme catalyzing the latter, i.e. cysteine desulfurases are essential enzymes which have been found to be required in all living organisms for the synthesis of iron-sulfur (Fe-S) clusters (for review see [PMID 15951221]). Beside the formation of those Fe-S clusters the cysteine desulfurases are involved in a number of more unspecific functions through their sulfur transferase activity. Most notably is their involvement in the PWY-5354-ARA and superpathway of thiamine diphosphate biosynthesis I which constitute cofactors essential for numerous reactions in plants (e.g. [PMID 11578927] as well as their participation in photosynthetic processes About the pathway: Arabidopsis thaliana contains two cysteine desulfurases located in mitochondria and chloroplasts. The plastidic cysteine desulfurase, i.e. NFS2 (AT1G08490) has been investigated in some detail revealing the involvement of the enzyme in Fe-S cluster biosynthesis and/or Selenium metabolism [PMID 12033984] [PMID 12427997]. The mitochondrial form of cysteine desulfurase, i.e. NFS1 (AT5G65720) has been discussed as a proof for the existence of a conserved Fe/S-cluster biosynthesis in mitochondria which is probably linked to intracellular iron homeostasis [PMID 11158531]. Proteins involved in the sulfur (SUF) protein-mediated Fe-S cluster biogenesis such as AtSufE have been shown to induce both the mitochondrial and the plastidic form of cysteine desulfursase [PMID 16437155]. Silencing of the plastidic cysteine desulfurase did not influence the mitochondrial form corroborating the finding that mitochondria and chloroplasts have separate, crucial cysteine desulfurases and Fe-S cluster assembly mechanisms [PMID 17372218].

Reaction steps:
1. L-cysteine + an [L-cysteine desulfurase]-L-cysteine <=> L-alanine + an [L-cysteine desulfurase]-S-sulfanyl-L-cysteine (EC 2.8.1.7; RXN0-308)
   enzyme: L-cysteine:[protein cysteine] sulfurtransferase, encoded by PH02Gene27886, PH02Gene15357, PH02Gene44201, PH02Gene31222, PH02Gene30785, PH02Gene23042, PH02Gene11277, PH02Gene22121, PH02Gene44684, PH02Gene44687, PH02Gene33374, PH02Gene43951, PH02Gene49499

Genes (13): PH02Gene27886, PH02Gene15357, PH02Gene44201, PH02Gene31222, PH02Gene30785, PH02Gene23042, PH02Gene11277, PH02Gene22121, PH02Gene44684, PH02Gene44687, PH02Gene33374, PH02Gene43951, PH02Gene49499
